Organism: Chenopodium quinoa
Source: MapMan bin assignment (PLAZA 5.0)

Neutral (2):
LOC110683392, LOC110688334

Alkaline (6):
AUR62012782, AUR62012784, AUR62021871, LOC110711634, LOC110714783, LOC110731264

Alkaline (2):
- AUR62015015
- LOC110730814 (uncharacterized LOC110730814)

MapMan bin: Lipid metabolism > lipid degradation > sphingolipid degradation > ceramidase activities
Identifier: 5.7.5.2
Parent bin: Lipid metabolism > lipid degradation > sphingolipid degradation
Child terms with annotated genes: Lipid metabolism > lipid degradation > sphingolipid degradation > ceramidase activities > neutral ceramidase (NCER) (2); Lipid metabolism > lipid degradation > sphingolipid degradation > ceramidase activities > alkaline ceramidase (ACER) (6); Lipid metabolism > lipid degradation > sphingolipid degradation > ceramidase activities > alkaline ceramidase (TOD1) (2)
